Ethylene biosynthesis from methionine

Organism: Glycine max
Source: Plant Reactome R-GMA-1119334; GO: ethylene biosynthetic process (GO:0009693)

Inferred computationally, by protein orthology, from the curated rice pathway; names of forms and residue numbers follow that pathway's proteins.

Part of: Ethylene biosynthesis and signaling

Steps in order:

Step 1. Methionine adenosyltransferase
Inputs: L-Met + ATP + H2O
Outputs: AdoMet + Pi + PPi
Location: cytosol
Enzyme or catalyst: Homologues of S-adenosylmethionine synthetase (LOC_OS05G04510.1), methionine adenosyltransferase activity (EC 2.5.1.6)
Where:
  L-Met = L-methionine zwitterion
  AdoMet = S-adenosyl-L-methionine zwitterion
  Homologues of S-adenosylmethionine synthetase (LOC_OS05G04510.1) = any of GLYMA_02G008700, LOC100812341, LOC100777770
Leads to: step 2

Step 2. 1-aminocyclopropane-1-carboxylate synthase
Inputs: AdoMet
Outputs: 5'-methylthioadenosine + 1-aminocyclopropane-1-carboxylate
Location: cytosol
Enzyme or catalyst: aminocyclopropane carboxylate synthetase, 1-aminocyclopropane-1-carboxylate synthase activity (EC 4.4.1.14)
Where:
  5'-methylthioadenosine = 5'-S-methyl-5'-thioadenosine
  1-aminocyclopropane-1-carboxylate = 1-aminocyclopropanecarboxylic acid
  aminocyclopropane carboxylate synthetase = any of Homologues of aminocyclopropane carboxylate synthase (LOC_OS04G48850.1), Homologues of aminocyclopropane carboxylase synthase (LOC_OS01G09700.1), Homologues of aminocyclopropane carboxylase synthase (LOC_OS03G51740.1)
  Homologues of aminocyclopropane carboxylate synthase (LOC_OS04G48850.1) = any of LOC100775969, LOC100500423, LOC100817401, LOC100813347
  Homologues of aminocyclopropane carboxylase synthase (LOC_OS01G09700.1) = any of LOC100799562, LOC100778925, LOC100797692, LOC100791024
  Homologues of aminocyclopropane carboxylase synthase (LOC_OS03G51740.1) = any of LOC100803507, LOC100783062, ACS2, LOC100789346, LOC100793912, LOC100791928
Leads to: step 3
Leads on, in another pathway, to: Methylthioadenosine nucleosidase (in Methionine salvage pathway)

Step 3. 1-aminocyclopropane-1-carboxylate oxidase
Inputs: 1-aminocyclopropane-1-carboxylate + AscH- + O2
Outputs: CO2 + H2O + L-dehydro-ascorbate + ethylene + HCN
Location: cytosol
Enzyme or catalyst: Homologues of 1-aminocyclopropane-1-carboxylate oxidase protein (LOC_OS09G27820.1), 1-aminocyclopropane-1-carboxylate oxidase activity (EC 1.14.17.4)
Where:
  AscH- = L-ascorbate
  ethylene = ethene
  HCN = hydrogen cyanide
  Homologues of 1-aminocyclopropane-1-carboxylate oxidase protein (LOC_OS09G27820.1) = any of GLYMA_14G049200, LOC100819184, LOC100789627, LOC100820256, LOC100815336, LOC100784455, LOC100784459, LOC100808025, LOC100807427, LOC100792063, LOC100814810

Members (28): ACS2, GLYMA_02G008700, GLYMA_14G049200, LOC100500423, LOC100775969, LOC100777770, LOC100778925, LOC100783062, LOC100784455, LOC100784459, LOC100789346, LOC100789627, LOC100791024, LOC100791928, LOC100792063, LOC100793912, LOC100797692, LOC100799562, LOC100803507, LOC100807427, LOC100808025, LOC100812341, LOC100813347, LOC100814810, LOC100815336, LOC100817401, LOC100819184, LOC100820256